AGORA2 Bacteroides caecimuris I48: Transport, periplasmatic (part 1 of 2)
Organism: Bacteroides caecimuris I48
246 reactions.

reaction | equation | compartment | EC | gene rule | PMID
12PPD_Stex: (S)-propane-1,2-diol diffusion extracellular to periplasm | (S)-propane-1,2-diol [extracellular space] ⇌ (S)-propane-1,2-diol [periplasm] | several | - | - | -
12PPDtpp: S-Propane-1,2-diol facilitated transport, periplasmatic | (S)-propane-1,2-diol [periplasm] ⇌ (S)-propane-1,2-diol [cytosol] | several | - | - | -
26DAP_Mtex: meso-2,6-Diaminoheptanedioate diffusion extracellular to periplasm | meso-2,6-Diaminoheptanedioate [extracellular space] ⇌ meso-2,6-Diaminoheptanedioate [periplasm] | several | - | - | -
26DAPt2rpp: meso-2,6-Diaminoheptanedioate transport via proton symport, reversible, periplasmatic | meso-2,6-Diaminoheptanedioate [periplasm] + H+ [periplasm] ⇌ meso-2,6-Diaminoheptanedioate [cytosol] + H+ [cytosol] | several | - | - | -
4ABZtex: 4-Aminobenzoate diffusion extracellular to periplasm | 4-Aminobenzoate [extracellular space] ⇌ 4-Aminobenzoate [periplasm] | several | - | - | -
4ABZt2pp: 4-aminobenzoic acid transport via proton symport, periplasmatic | 4-Aminobenzoate [periplasm] + H+ [periplasm] → 4-Aminobenzoate [cytosol] + H+ [cytosol] | several | - | - | -
ACtex: acetate diffusion extracellular to periplasm | Acetate [extracellular space] ⇌ Acetate [periplasm] | several | - | - | -
ACtrpp: acetate transporter, periplasmatic | Acetate [periplasm] ⇌ Acetate [cytosol] | several | - | - | -
ADEtex: Adenine diffusion extracellular to periplasm | Adenine [extracellular space] ⇌ Adenine [periplasm] | several | - | - | -
ADEt2pp: adenine transport in via proton symport, periplasmatic | Adenine [periplasm] + H+ [periplasm] → Adenine [cytosol] + H+ [cytosol] | several | - | - | -
ADNtex: Adenosine diffusion extracellular to periplasm | Adenosine [extracellular space] ⇌ Adenosine [periplasm] | several | - | - | -
ADNCNT3tcpp: Adenosine Transport Cnt3, periplasmatic | Adenosine [periplasm] + H+ [periplasm] ⇌ Adenosine [cytosol] + H+ [cytosol] | several | - | - | -
ADOCBLtex: Adenosylcobalamin diffusion extracellular to periplasm | Adenosylcobalamin [extracellular space] ⇌ Adenosylcobalamin [periplasm] | several | - | - | -
ADOCBLabcpp: Adenosylcobalamin transport via ABC system, periplasmatic | Adenosylcobalamin [periplasm] + ATP [cytosol] + H2O [cytosol] → Adenosylcobalamin [cytosol] + ADP [cytosol] + H+ [cytosol] + phosphate [cytosol] | several | - | - | -
ALA_Ltex: L-alanine diffusion extracellular to periplasm | L-alanine [extracellular space] ⇌ L-alanine [periplasm] | several | - | - | -
ALAt2rpp: L-Alanine Reversible Transport via Proton Symport, periplasmatic | L-alanine [periplasm] + H+ [periplasm] ⇌ L-alanine [cytosol] + H+ [cytosol] | several | - | - | -
ARABTTRtex: Arabinotriose diffusion extracellular to periplasm | Arabinotriose [extracellular space] ⇌ Arabinotriose [periplasm] | several | - | - | -
ARAB_Ltex: L-arabinose diffusion extracellular to periplasm | L-arabinose [extracellular space] ⇌ L-arabinose [periplasm] | several | - | - | -
ARBabcpp: L-arabinose transport via ABC system, periplasmatic | L-arabinose [periplasm] + ATP [cytosol] + H2O [cytosol] → ADP [cytosol] + L-arabinose [cytosol] + H+ [cytosol] + phosphate [cytosol] | several | 3.6.3.17 | - | -
ARG_Ltex: L-arginine diffusion extracellular to periplasm | L-arginine [extracellular space] ⇌ L-arginine [periplasm] | several | - | - | -
ARGabcpp: L-arginine transport via ABC system, periplasmatic | L-arginine [periplasm] + ATP [cytosol] + H2O [cytosol] → ADP [cytosol] + L-arginine [cytosol] + H+ [cytosol] + phosphate [cytosol] | several | 3.6.3.21 | - | -
ASN_Ltex: L-asparagine diffusion extracellular to periplasm | L-asparagine [extracellular space] ⇌ L-asparagine [periplasm] | several | - | - | -
ASNt2rpp: L-asparagine reversible transport via proton symport, periplasmatic | L-asparagine [periplasm] + H+ [periplasm] ⇌ L-asparagine [cytosol] + H+ [cytosol] | several | - | - | -
ASP_Ltex: L-aspartate diffusion extracellular to periplasm | L-aspartate [extracellular space] ⇌ L-aspartate [periplasm] | several | - | - | -
ASPt2rpp: L-aspartate reversible transport via proton symport, periplasmatic | L-aspartate [periplasm] + H+ [periplasm] ⇌ L-aspartate [cytosol] + H+ [cytosol] | several | - | - | -
BTNtex: Biotin diffusion extracellular to periplasm | Biotin [extracellular space] ⇌ Biotin [periplasm] | several | - | - | -
BTNabcpp: Biotin transport via ABC system, periplasmatic | ATP [cytosol] + Biotin [periplasm] + H2O [cytosol] → ADP [cytosol] + Biotin [cytosol] + H+ [cytosol] + phosphate [cytosol] | several | - | - | -
BZAMt2rpp: Benzamide transport via proton symport, periplasm | Benzamide [periplasm] + H+ [periplasm] ⇌ Benzamide [cytosol] + H+ [cytosol] | several | - | - | -
BZtepp: beta-glucuronidase reaction product export Benzoate, periplasmatic | benzoate [cytosol] → benzoate [periplasm] | several | - | - | -
BZtex: benzoate diffusion extracellular to periplasm | benzoate [extracellular space] ⇌ benzoate [periplasm] | several | - | - | -
CA2tex: calcium(2+) diffusion extracellular to periplasm | calcium(2+) [extracellular space] ⇌ calcium(2+) [periplasm] | several | 3.6.3.8 | - | -
CITCAtpp: citrate-ca2[c]:H+ symporter, periplasmatic | calcium(2+) [periplasm] + Citrate [periplasm] + H+ [periplasm] ⇌ calcium(2+) [cytosol] + Citrate [cytosol] + H+ [cytosol] | several | - | - | -
CBL1tex: Cob(I)alamin diffusion extracellular to periplasm | Cob(I)alamin [extracellular space] ⇌ Cob(I)alamin [periplasm] | several | - | - | -
CBL1abcpp: Cob(1)alamin transport via ABC system, periplasmatic | ATP [cytosol] + Cob(I)alamin [periplasm] + H2O [cytosol] → ADP [cytosol] + Cob(I)alamin [cytosol] + H+ [cytosol] + phosphate [cytosol] | several | 3.6.3.33 | - | -
CBL2tex: Cob(II)alamin diffusion extracellular to periplasm | Cob(II)alamin [extracellular space] ⇌ Cob(II)alamin [periplasm] | several | - | - | -
CBL2abcpp: Cob(II)alamin transport via ABC system, periplasmatic | ATP [cytosol] + Cob(II)alamin [periplasm] + H2O [cytosol] → ADP [cytosol] + Cob(II)alamin [cytosol] + H+ [cytosol] + phosphate [cytosol] | several | - | - | -
CD2abc1pp: cadmium transport out via ABC system, periplasmatic | ATP [cytosol] + Cadmium [cytosol] + H2O [cytosol] → ADP [cytosol] + Cadmium [periplasm] + H+ [cytosol] + phosphate [cytosol] | several | - | - | -
CD2tex: Cadmium diffusion extracellular to periplasm | Cadmium [extracellular space] ⇌ Cadmium [periplasm] | several | - | - | -
CELLBtex: cellobiose diffusion extracellular to periplasm | cellobiose [extracellular space] ⇌ cellobiose [periplasm] | several | - | - | -
CELLBabcpp: Cellobiose transport via ATP transporter, periplasmatic | ATP [cytosol] + cellobiose [periplasm] + H2O [cytosol] → ADP [cytosol] + cellobiose [cytosol] + H+ [cytosol] + phosphate [cytosol] | several | - | - | -
CHSTEROLuppp: Cholesterol uptake (extracellular), periplasmatic | cholesterol [periplasm] → cholesterol [cytosol] | several | - | - | -
CITtex: Citrate diffusion extracellular to periplasm | Citrate [extracellular space] ⇌ Citrate [periplasm] | several | - | - | -
FEDCabcpp: iron (III) dicitrate transport via ABC system, periplasmatic | ATP [cytosol] + 2 Citrate [periplasm] + Fe3+ [periplasm] + H2O [cytosol] → ADP [cytosol] + 2 Citrate [cytosol] + Fe3+ [cytosol] + H+ [cytosol] + phosphate [cytosol] | several | - | - | -
CLtex: Chloride diffusion extracellular to periplasm | Chloride [extracellular space] ⇌ Chloride [periplasm] | several | - | - | -
r2137pp: Major Facilitator(MFS) TCDB:2.A.1.14.6, periplasmatic | Chloride [periplasm] ⇌ Chloride [cytosol] | several | - | - | -
CO2tex: carbon dioxide diffusion extracellular to periplasm | CO2 [extracellular space] ⇌ CO2 [periplasm] | several | - | - | -
CO2tpp: CO2 Transporter via Diffusion, periplasmatic | CO2 [periplasm] ⇌ CO2 [cytosol] | several | - | - | -
COBALT2tex: Co2+ diffusion extracellular to periplasm | Co2+ [extracellular space] ⇌ Co2+ [periplasm] | several | - | - | -
COBALTt5pp: cobalt transport in/out via permease (no H+), periplasmatic | Co2+ [cytosol] ⇌ Co2+ [periplasm] | several | - | - | -
CRO4t3pp: chromate transport out via proton antiport, periplasmatic | chromate [cytosol] + H+ [periplasm] ⇌ chromate [periplasm] + H+ [cytosol] | several | - | - | -
CRO4tex: chromate diffusion extracellular to periplasm | chromate [extracellular space] ⇌ chromate [periplasm] | several | - | - | -
CU2tex: Cu2+ diffusion extracellular to periplasm | Cu2+ [extracellular space] ⇌ Cu2+ [periplasm] | several | - | - | -
Cuabcpp: Copper transport via ABC system, periplasmatic | ATP [cytosol] + Cu2+ [periplasm] + H2O [cytosol] → ADP [cytosol] + Cu2+ [cytosol] + H+ [cytosol] + phosphate [cytosol] | several | - | - | -
Cut1pp: Copper export via ATPase, periplasmatic | ATP [cytosol] + Cu2+ [cytosol] + H2O [cytosol] → ADP [cytosol] + Cu2+ [periplasm] + H+ [cytosol] + phosphate [cytosol] | several | - | - | -
CYS_Ltex: L-cysteine diffusion extracellular to periplasm | L-cysteine [extracellular space] ⇌ L-cysteine [periplasm] | several | - | - | -
CYSt2rpp: L-cysteine reversible transport via proton symport, periplasmatic | L-cysteine [periplasm] + H+ [periplasm] ⇌ L-cysteine [cytosol] + H+ [cytosol] | several | - | - | -
CYTDtex: Cytidine diffusion extracellular to periplasm | Cytidine [extracellular space] ⇌ Cytidine [periplasm] | several | - | - | -
CYTDt2rpp: Cytidine Transport in via Proton Symport, Reversible, periplasmatic | Cytidine [periplasm] + H+ [periplasm] ⇌ Cytidine [cytosol] + H+ [cytosol] | several | - | - | -
DAD_2tex: 2-deoxyadenosine diffusion extracellular to periplasm | 2-deoxyadenosine [extracellular space] ⇌ 2-deoxyadenosine [periplasm] | several | - | - | -
DADNt2rpp: deoxyadenosine transport in via proton symport reversible, periplasmatic | 2-deoxyadenosine [periplasm] + H+ [periplasm] ⇌ 2-deoxyadenosine [cytosol] + H+ [cytosol] | several | - | - | -
DCYTtex: Deoxycytidine diffusion extracellular to periplasm | Deoxycytidine [extracellular space] ⇌ Deoxycytidine [periplasm] | several | - | - | -
DCYTt2rpp: deoxycytidine transport in via proton symport reversible, periplasmatic | Deoxycytidine [periplasm] + H+ [periplasm] ⇌ Deoxycytidine [cytosol] + H+ [cytosol] | several | - | - | -
DGSNtex: Deoxyguanosine diffusion extracellular to periplasm | Deoxyguanosine [extracellular space] ⇌ Deoxyguanosine [periplasm] | several | - | - | -
DGSNt2pp: deoxyguanosine transport in via proton symport, periplasmatic | Deoxyguanosine [periplasm] + H+ [periplasm] → Deoxyguanosine [cytosol] + H+ [cytosol] | several | - | - | -
DINtex: Deoxyinosine diffusion extracellular to periplasm | Deoxyinosine [extracellular space] ⇌ Deoxyinosine [periplasm] | several | - | - | -
DINSt2pp: deoxyinosine transport in via proton symport, periplasmatic | Deoxyinosine [periplasm] + H+ [periplasm] → Deoxyinosine [cytosol] + H+ [cytosol] | several | - | - | -
DURItex: Deoxyuridine diffusion extracellular to periplasm | Deoxyuridine [extracellular space] ⇌ Deoxyuridine [periplasm] | several | - | - | -
DURIt2pp: deoxyuridine transport in via proton symport, periplasmatic | Deoxyuridine [periplasm] + H+ [periplasm] → Deoxyuridine [cytosol] + H+ [cytosol] | several | - | - | -
FE2tex: Fe2+ diffusion extracellular to periplasm | Fe2+ [extracellular space] ⇌ Fe2+ [periplasm] | several | - | - | -
FE2abcpp: iron (II) transport via ABC system, periplasmatic | ATP [cytosol] + Fe2+ [periplasm] + H2O [cytosol] → ADP [cytosol] + Fe2+ [cytosol] + H+ [cytosol] + phosphate [cytosol] | several | - | - | -
FE3tex: Fe3+ diffusion extracellular to periplasm | Fe3+ [extracellular space] ⇌ Fe3+ [periplasm] | several | - | - | -
FE3abcpp: iron (III) transport via ABC system, periplasmatic | ATP [cytosol] + Fe3+ [periplasm] + H2O [cytosol] → ADP [cytosol] + Fe3+ [cytosol] + H+ [cytosol] + phosphate [cytosol] | several | 3.6.3.30 | - | -
FOLtex: Folate diffusion extracellular to periplasm | Folate [extracellular space] ⇌ Folate [periplasm] | several | - | - | -
FOLabcpp: Folate transport via ECF transporter, periplasmatic | ATP [cytosol] + Folate [periplasm] + H2O [cytosol] → ADP [cytosol] + Folate [cytosol] + H+ [cytosol] + phosphate [cytosol] | several | - | - | -
FORtex: Formate diffusion extracellular to periplasm | Formate [extracellular space] ⇌ Formate [periplasm] | several | - | - | -
FORtpp: formate transport via diffusion, periplasmatic | Formate [periplasm] ⇌ Formate [cytosol] | several | - | - | -
FUMtex: Fumarate diffusion extracellular to periplasm | Fumarate [extracellular space] ⇌ Fumarate [periplasm] | several | - | - | -
FUMt2pp: fumarate irreversible transport via symport, periplasmatic | Fumarate [periplasm] + H+ [periplasm] → Fumarate [cytosol] + H+ [cytosol] | several | - | - | -
GALTtex: galactitol diffusion extracellular to periplasm | galactitol [extracellular space] ⇌ galactitol [periplasm] | several | - | - | -
GALTptspp: Galactitol transport via PEP:Pyr PTS, periplasmatic | galactitol [periplasm] + Phosphoenolpyruvate [cytosol] → Galactitol 1-phosphate [cytosol] + Pyruvate [cytosol] | several | - | - | -
PYRt2rpp: Transport of Pyruvate Reversible via Proton Symport, periplasmatic | H+ [periplasm] + Pyruvate [periplasm] ⇌ H+ [cytosol] + Pyruvate [cytosol] | several | - | - | -
GALURt2rpp: galacturonate transport in via proton symport, periplasmatic | D-Galacturonate [cytosol] + H+ [cytosol] ⇌ D-Galacturonate [periplasm] + H+ [periplasm] | several | - | - | -
GALURtex: D-Galacturonate diffusion extracellular to periplasm | D-Galacturonate [extracellular space] ⇌ D-Galacturonate [periplasm] | several | - | - | -
GLCURtex: D-glucuronate diffusion extracellular to periplasm | D-glucuronate [extracellular space] ⇌ D-glucuronate [periplasm] | several | - | - | -
GLCURt2rpp: glucuronate transport in via proton symport, periplasmatic | D-glucuronate [periplasm] + H+ [periplasm] ⇌ D-glucuronate [cytosol] + H+ [cytosol] | several | - | - | -
GLC_Dtex: D-glucose diffusion extracellular to periplasm | D-glucose [extracellular space] ⇌ D-glucose [periplasm] | several | - | - | -
GLCabcpp: D-glucose transport via ABC system, periplasmatic | ATP [cytosol] + D-glucose [periplasm] + H2O [cytosol] → ADP [cytosol] + D-glucose [cytosol] + H+ [cytosol] + phosphate [cytosol] | several | 3.6.3.17 | - | -
GLN_Ltex: L-glutamine diffusion extracellular to periplasm | L-glutamine [extracellular space] ⇌ L-glutamine [periplasm] | several | - | - | -
GLNt2rpp: L-glutamine reversible transport via proton symport, periplasmatic | L-glutamine [periplasm] + H+ [periplasm] ⇌ L-glutamine [cytosol] + H+ [cytosol] | several | - | - | -
GLU_Ltex: L-glutamate diffusion extracellular to periplasm | L-glutamate [extracellular space] ⇌ L-glutamate [periplasm] | several | - | - | -
GLUt2rpp: L-glutamate transport via proton symport, reversible, periplasmatic | L-glutamate [periplasm] + H+ [periplasm] ⇌ L-glutamate [cytosol] + H+ [cytosol] | several | - | - | -
GLYC3Ptex: Glycerol 3-phosphate diffusion extracellular to periplasm | Glycerol 3-phosphate [extracellular space] ⇌ Glycerol 3-phosphate [periplasm] | several | - | - | -
GLYC3Ptpp: glycerol-3-phosphate transport in via proton symport, periplasmatic | Glycerol 3-phosphate [periplasm] + H+ [periplasm] ⇌ Glycerol 3-phosphate [cytosol] + H+ [cytosol] | several | - | - | -
GLYCtex: Glycerol diffusion extracellular to periplasm | Glycerol [extracellular space] ⇌ Glycerol [periplasm] | several | - | - | -
GLYCtpp: Glycerol Transport via Channel, periplasmatic | Glycerol [cytosol] ⇌ Glycerol [periplasm] | several | - | - | -
GLYtex: Glycine diffusion extracellular to periplasm | Glycine [extracellular space] ⇌ Glycine [periplasm] | several | - | - | -
GLYt2rpp: Glycine Reversible Transport via Proton Symport, periplasmatic | Glycine [periplasm] + H+ [periplasm] ⇌ Glycine [cytosol] + H+ [cytosol] | several | - | - | -
GSNtex: Guanosine diffusion extracellular to periplasm | Guanosine [extracellular space] ⇌ Guanosine [periplasm] | several | - | - | -
GSNt2rpp: Guanosine Transport in via Proton Symport Reversible, periplasmatic | Guanosine [periplasm] + H+ [periplasm] ⇌ Guanosine [cytosol] + H+ [cytosol] | several | - | - | -
GTHOXtex: Oxidized glutathione diffusion extracellular to periplasm | Oxidized glutathione [extracellular space] ⇌ Oxidized glutathione [periplasm] | several | - | - | -
GTHOXti3pp: oxidized glutathione irreversible uniport, periplasmatic | Oxidized glutathione [periplasm] → Oxidized glutathione [cytosol] | several | - | - | -
GUAtex: Guanine diffusion extracellular to periplasm | Guanine [extracellular space] ⇌ Guanine [periplasm] | several | - | - | -
GUAt2pp: guanine transport in via proton symport, periplasmatic | Guanine [periplasm] + H+ [periplasm] → Guanine [cytosol] + H+ [cytosol] | several | - | - | -
H2Otex: Water diffusion extracellular to periplasm | H2O [extracellular space] ⇌ H2O [periplasm] | several | - | - | -
H2Otpp: H2O Transport via Diffusion, periplasmatic | H2O [periplasm] ⇌ H2O [cytosol] | several | - | - | -
H2tdpp: hydrogen transport, periplasmatic | Hydrogen [cytosol] ⇌ Hydrogen [periplasm] | several | - | - | -
H2tex: Hydrogen diffusion extracellular to periplasm | Hydrogen [extracellular space] ⇌ Hydrogen [periplasm] | several | - | - | -
HG2abcpp: Mercury (Hg+2) ABC transporter, periplasmatic | ATP [cytosol] + H2O [cytosol] + Hg2+ [cytosol] → ADP [cytosol] + H+ [cytosol] + Hg2+ [periplasm] + phosphate [cytosol] | several | - | - | -
HG2tex: Hg2+ diffusion extracellular to periplasm | Hg2+ [extracellular space] ⇌ Hg2+ [periplasm] | several | - | - | -
HIS_Ltex: L-histidine diffusion extracellular to periplasm | L-histidine [extracellular space] ⇌ L-histidine [periplasm] | several | - | - | -
HISt2rpp: L-histidine reversible transport via proton symport, periplasmatic | H+ [periplasm] + L-histidine [periplasm] ⇌ H+ [cytosol] + L-histidine [cytosol] | several | - | - | -
HXANtex: Hypoxanthine diffusion extracellular to periplasm | Hypoxanthine [extracellular space] ⇌ Hypoxanthine [periplasm] | several | - | - | -
HYXNtpp: Hypoxanthine Transport, periplasmatic | Hypoxanthine [periplasm] ⇌ Hypoxanthine [cytosol] | several | - | - | -
Htex: proton diffusion extracellular to periplasm | H+ [extracellular space] ⇌ H+ [periplasm] | several | - | - | -
ILE_Ltex: L-isoleucine diffusion extracellular to periplasm | L-isoleucine [extracellular space] ⇌ L-isoleucine [periplasm] | several | - | - | -
ILEt2rpp: L-isoleucine reversible transport via proton symport, periplasmatic | H+ [periplasm] + L-isoleucine [periplasm] ⇌ H+ [cytosol] + L-isoleucine [cytosol] | several | - | - | -
INStex: Inosine diffusion extracellular to periplasm | Inosine [extracellular space] ⇌ Inosine [periplasm] | several | - | - | -
INSt2pp: Inosine Transport in via Proton Symport, Reversible, periplasmatic | H+ [periplasm] + Inosine [periplasm] ⇌ H+ [cytosol] + Inosine [cytosol] | several | - | - | -
ISOBUTtex: Isobutyrate, 2-Methylpropanoate diffusion extracellular to periplasm | Isobutyrate, 2-Methylpropanoate [extracellular space] ⇌ Isobutyrate, 2-Methylpropanoate [periplasm] | several | - | - | -
ISOBUTt2rpp: Isobutyrate transport via proton symport, periplasmatic | H+ [periplasm] + Isobutyrate, 2-Methylpropanoate [periplasm] ⇌ H+ [cytosol] + Isobutyrate, 2-Methylpropanoate [cytosol] | several | - | - | -
ISOCAPRtex: Isocaproate diffusion extracellular to periplasm | Isocaproate [extracellular space] ⇌ Isocaproate [periplasm] | several | - | - | -
ISOCAPRt2rpp: Isocaproate transport via proton symport, periplasmatic | H+ [periplasm] + Isocaproate [periplasm] ⇌ H+ [cytosol] + Isocaproate [cytosol] | several | - | - | -
ISOVALtex: Isovalerate, 3-Methylbutanoate diffusion extracellular to periplasm | Isovalerate, 3-Methylbutanoate [extracellular space] ⇌ Isovalerate, 3-Methylbutanoate [periplasm] | several | - | - | -
ISOVALt2rpp: Isovalerate transport via proton symport, periplasmatic | H+ [periplasm] + Isovalerate, 3-Methylbutanoate [periplasm] ⇌ H+ [cytosol] + Isovalerate, 3-Methylbutanoate [cytosol] | several | - | - | -